Organism: Nitrosomonas oligotropha. Proteins placed by automatic annotation (unreviewed entries).

Sub-pathway: heme A from heme O
Step 1 of 1: heme a synthase (EC 1.17.99.9). Genes: ctaA (SAMN05216333_102227, A0A1H8KTQ0)
  Fe(II)-heme o + 2 A + H2O = Fe(II)-heme a + 2 AH2 [RHEA:63388]

Pathway: heme A biosynthesis (porphyrin-containing compound metabolism) in Nitrosomonas oligotropha.
